767916.3 (emmamglass/ProbioticsAndWomensHealth): Butanoate metabolism
Organism: Mycobacterium paraense
9 reactions and 25 genes.
The model file names no subsystems; reactions are grouped by the subsystem or pathway that their identifiers have in BiGG, VMH, KEGG or MetaCyc, so a group may be only a fragment of its pathway.
Identifiers like pset:THL1_4406 are KEGG genes, often of other species, which seem to stand in for this genome's matching genes.

reaction | equation | compartment | EC | gene rule | PMID
(S,S)-Butane-2,3-diol:NAD+ oxidoreductase | (S,S)-2,3-Butanediol + NAD ⇌ NADH + H+ + ACTN | cytosol | 1.1.1.76 | pset:THL1_4406 or ntd:EGO55_02255 or cmb:CSW64_18790 or dtm:BJL86_2718 or mdx:BTO20_09385 or mpq:ABA45_15125 or swi:Swit_3324 or sphr:BSY17_3782 or amyy:YIM_25895 or gbi:PG2T_13930 or bvi:Bcep1808_1767 or mshg:MSG_02480 or cser:CCO03_18620 or mmal:CKJ54_00390 or sphb:EP837_03326 or metd:C0214_05880 | -
Acetoin:NAD+ oxidoreductase | ACTN + NAD ⇌ DTYL + NADH + H+ | cytosol | 1.1.1.-, 1.1.1.304, 1.1.1.5 | pset:THL1_4406 or ntd:EGO55_02255 or cmb:CSW64_18790 or dtm:BJL86_2718 or mdx:BTO20_09385 or mpq:ABA45_15125 or swi:Swit_3324 or sphr:BSY17_3782 or amyy:YIM_25895 or gbi:PG2T_13930 or bvi:Bcep1808_1767 or mshg:MSG_02480 or cser:CCO03_18620 or mmal:CKJ54_00390 or sphb:EP837_03326 or metd:C0214_05880 | -
(R)-Acetoin:NAD+ oxidoreductase | (-)-acetoin + NAD ⇌ NADH + H+ + DTYL | cytosol | 1.1.1.303 | mhyd:GTQ55_06805 or dtm:BJL86_2718 or micc:AUP74_02744 or mdx:BTO20_09385 or amyy:YIM_25895 or bvi:Bcep1808_1767 | -
(R,R)-Butane-2,3-diol:NAD+ oxidoreductase | BDOH + NAD ⇌ NADH + H+ + ACTN | cytosol | 1.1.1.4 | mhyd:GTQ55_06805 or dtm:BJL86_2718 or micc:AUP74_02744 or mdx:BTO20_09385 or amyy:YIM_25895 or bvi:Bcep1808_1767 | -
4-hydroxybutanoate:NADP+ oxidoreductase | 4-Oxobutanoate + NADPH + H+ ⇌ 4-Hydroxybutanoate + NADP | cytosol | 1.1.1.-, 1.1.1.co, 1.2.1.16 | paus:NCTC13651_01383 | -
RXN-8889 | Acetyl-CoA + 4-Hydroxybutanoate ⇌ 4-Hydroxybutyryl-CoA + Acetate | cytosol | 2.8.3.- | dov:DSCO28_26200 or dal:Dalk_4382 | -
(E)-Glutaconate CoA-transferase | (S)-2-Hydroxyglutarate + Acetyl-CoA ⇌ 2-Hydroxyglutaryl-CoA + Acetate | cytosol | 2.8.3.12 | sini:GT972_08450 or mfj:MFLOJ_40850 | -
Acetoacetate:CoA ligase (AMP-forming) | ATP + CoA + Acetoacetate → PPi + AMP + H+ + Acetoacetyl-CoA | cytosol | 6.2.1.16 | mshg:MSG_00576 | -
butanal dehydrogenase | Butanal + NAD + CoA ⇌ NADH + H+ + Butyryl-CoA | cytosol | 1.2.1.10, 1.2.1.57, 1.2.1.87 | mfj:MFLOJ_41020 | -

Genes: pset:THL1_4406, ntd:EGO55_02255, cmb:CSW64_18790, dtm:BJL86_2718, mdx:BTO20_09385, mpq:ABA45_15125, swi:Swit_3324, sphr:BSY17_3782, amyy:YIM_25895, gbi:PG2T_13930, bvi:Bcep1808_1767, mshg:MSG_02480, cser:CCO03_18620, mmal:CKJ54_00390, sphb:EP837_03326, metd:C0214_05880, mhyd:GTQ55_06805, micc:AUP74_02744, paus:NCTC13651_01383, sini:GT972_08450, mfj:MFLOJ_40850, dov:DSCO28_26200, dal:Dalk_4382, mshg:MSG_00576, mfj:MFLOJ_41020